# Protein homeostasis > ubiquitin-proteasome system > N-degron pathways > Pro/N-degron pathway > GID ubiquitination complex > ubiquitin-conjugating component GID3

Organism: Anthoceros agrestis
Source: MapMan bin assignment (PLAZA 5.0)

Genes assigned to this bin (1):
- AagrBONN_evm.TU.Sc2ySwM_117.3791

Identifier: 19.2.1.3.1.3
Parent bin: Protein homeostasis > ubiquitin-proteasome system > N-degron pathways > Pro/N-degron pathway > GID ubiquitination complex
